Tetrahydrofolate interconversion in Pyricularia oryzae 70-15

Class: One-carbon metabolism. Proteins placed by automatic annotation (unreviewed entries).

Member: glycine hydroxymethyltransferase (EC 2.1.2.1). Genes: MGG_13781 (G4MRB4), MGG_00923 (G4NDG3)
  (6R)-5,10-methylene-5,6,7,8-tetrahydrofolate + glycine + H2O = (6S)-5,6,7,8-tetrahydrofolate + L-serine [RHEA:15481]
Member: formate--tetrahydrofolate ligase (EC 6.3.4.3). Genes: MGG_01014 (G4NCV3)
  (6S)-5,6,7,8-tetrahydrofolate + formate + ATP = (6R)-10-formyltetrahydrofolate + ADP + phosphate [RHEA:20221]
Other members. Genes: MGG_01728 (G4MV96), MGG_08171 (G4MZ63)
